# Predicted complex PVR-RAB35-TMEM183BP
Organism: Homo sapiens
Complex Portal accession: CPX-21805

Components:
1. PVR (Poliovirus receptor, UniProt P15151)
2. RAB35 (Ras-related protein Rab-35, UniProt Q15286)
3. TMEM183BP (Putative transmembrane protein 183BP, UniProt Q1AE95)

hu.MAP: huMAP3_06743.1
Evidence: machine learning method evidence used in automatic assertion (ECO:0008004)